Organism: Methanosphaera stadtmanae DSM 3091. Proteins placed by automatic annotation (unreviewed entries).

Sub-pathway: CoA from (R)-pantothenate
Step 3 of 5: phosphopantothenoylcysteine decarboxylase (EC 4.1.1.36); phosphopantothenate--cysteine ligase (CTP) (EC 6.3.2.5). Genes: coaBC (Msp_1424, Q2NEF8)
  N-[(R)-4-phosphopantothenoyl]-L-cysteine + H(+) = (R)-4'-phosphopantetheine + CO2 [RHEA:16793]
  (R)-4'-phosphopantothenate + L-cysteine + CTP = N-[(R)-4-phosphopantothenoyl]-L-cysteine + CMP + diphosphate + H(+) [RHEA:19397]
Step 4 of 5: pantetheine-phosphate adenylyltransferase (EC 2.7.7.3). Genes: coaD (Msp_0514, Q2NGZ0)
  (R)-4'-phosphopantetheine + ATP + H(+) = 3'-dephospho-CoA + diphosphate [RHEA:19801]

Not placed at a step:
Member: 4-phosphopantoate--beta-alanine ligase (EC 6.3.2.36). Genes: Msp_0560 (Q2NGU4)
  (R)-4-phosphopantoate + beta-alanine + ATP = (R)-4'-phosphopantothenate + AMP + diphosphate + H(+) [RHEA:27930]
Member: pantoate kinase (EC 2.7.1.169). Genes: Msp_1187 (Q2NF35)
  (R)-pantoate + ATP = (R)-4-phosphopantoate + ADP + H(+) [RHEA:28246]
Member: 2-dehydropantoate 2-reductase (EC 1.1.1.169). Genes: Msp_0966 (Q2NFP9)
  (R)-pantoate + NAD(+) = 2-dehydropantoate + NADH + H(+) [RHEA:61292]
  (R)-pantoate + NADP(+) = 2-dehydropantoate + NADPH + H(+) [RHEA:16233]

Pathway: coenzyme A biosynthesis (cofactor biosynthesis) in Methanosphaera stadtmanae DSM 3091.
